Caprolactam degradation - Agrobacterium sp. 33MFTa1.1
KEGG pathway agt00930
Organism: Agrobacterium sp. 33MFTa1.1 (Prokaryotes > Bacteria > Alphaproteobacteria > Agrobacterium)
The steps and any description are KEGG's general ones. This genome's genes are matched to them by orthology.
Class: Metabolism > Xenobiotics biodegradation and metabolism

[Reactions]
- epsilon-Caprolactone => 6-Hydroxyhexanoic acid. epsilon-Caprolactone + H2O <=> 6-Hydroxyhexanoic acid (R03751, EC 3.1.1.17, 3.1.1.83). Catalysed by gluconolactonase: EYD00_19440; epsilon-lactone hydrolase: EYD00_24860.
- 5-Carboxy-2-pentenoyl-CoA => (3S)-3-Hydroxyadipyl-CoA. 5-Carboxy-2-pentenoyl-CoA + H2O <=> (3S)-3-Hydroxyadipyl-CoA (R06942, EC 4.2.1.17). Catalysed by enoyl-CoA hydratase: EYD00_13825; 3-hydroxyacyl-CoA dehydrogenase / enoyl-CoA hydratase / 3-hydroxybutyryl-CoA epimerase: EYD00_00685.
- (3S)-3-Hydroxyadipyl-CoA => 3-Oxoadipyl-CoA. (3S)-3-Hydroxyadipyl-CoA + NAD+ <=> 3-Oxoadipyl-CoA + NADH + H+ (R06941, EC 1.1.1.35). Catalysed by 3-hydroxyacyl-CoA dehydrogenase / enoyl-CoA hydratase / 3-hydroxybutyryl-CoA epimerase: EYD00_00685.
- Cyclohexyl isocyanide => N-Cyclohexylformamide. N-Cyclohexylformamide <=> Cyclohexyl isocyanide + H2O (R05771, EC 4.2.1.103). Catalysed by cyclohexyl-isocyanide hydratase: EYD00_23945, EYD00_13990.

[Compounds on the reference map, across all species]
Cyclohexanone; Cyclohexylamine; Cyclohexanol; 2-Hydroxycyclohexan-1-one; N-(6-Aminohexanoyl)-6-aminohexanoate; epsilon-Caprolactone; 3-Oxoadipyl-CoA; 6-Aminohexanoate; Cyclohexylsulfamate; 6-Hydroxyhexan-6-olide; trans-1,2-Cyclohexanediol; 1,8-Diazacyclotetradecane-2,9-dione; Adipate semialdehyde; 6-Hydroxyhexanoic acid; Adipate; Cyclohexane-1,2-dione; epsilon-Caprolactam; Cyclohexane; N-Cyclohexylformamide; Cyclohexyl isocyanide; cis-1,2-Cyclohexanediol; Adipyl-CoA; 5-Carboxy-2-pentenoyl-CoA; (3S)-3-Hydroxyadipyl-CoA; [N-(6-Aminohexanoyl)]n; 6-Aminohexanoate cyclic oligomer

[Related pathways]
- Benzoate degradation
